Organism: Luteimicrobium xylanilyticum. Proteins placed by automatic annotation (unreviewed entries).

Sub-pathway: FAD from FMN
Step 1 of 1: FAD synthase (EC 2.7.7.2); riboflavin kinase (EC 2.7.1.26). Genes: ribF (KDY119_01431, A0A5P9QBU3)
  FMN + ATP + H(+) = FAD + diphosphate [RHEA:17237]
  riboflavin + ATP = FMN + ADP + H(+) [RHEA:14357]

Pathway: FAD biosynthesis (cofactor biosynthesis) in Luteimicrobium xylanilyticum.
